Porphyrin metabolism - Corynebacterium striatum
KEGG pathway cstr00860
Organism: Corynebacterium striatum (Prokaryotes > Bacteria > Actinomycetota > Corynebacterium)
Projected from a reference pathway through KEGG orthologs, so not all of it need apply to this organism.
Class: Metabolism > Metabolism of cofactors and vitamins

Porphyrins are a group of chemical compounds with the backbone ring structure consisting of four linked pyrrole units. Metal complexes of porphyrins, as well as those of corrinoids with the one-carbon shorter ring structure, play important biological roles. They include iron-containing heme, magnesium-containing chlorophyll, nickel-containing coenzyme F430 and cobalt-containing cobamide (such as vitamin B12 coenzyme) as shown in this map.

Heme biosynthesis, bacteria, glutamyl-tRNA => coproporphyrin III => heme (module M00926, complete in this genome):
(1) L-Glutamyl-tRNA(Glu) => (S)-4-Amino-5-oxopentanoate. L-Glutamyl-tRNA(Glu) + NADPH + H+ <=> (S)-4-Amino-5-oxopentanoate + tRNA(Glu) + NADP+ (R04109, EC 1.2.1.70). Catalysed by glutamyl-tRNA reductase: CBE89_12075.
(2) (S)-4-Amino-5-oxopentanoate => 5-Aminolevulinate. 5-Aminolevulinate <=> (S)-4-Amino-5-oxopentanoate (R02272, EC 5.4.3.8). Catalysed by glutamate-1-semialdehyde 2,1-aminomutase: CBE89_11980.
(3) 5-Aminolevulinate => Porphobilinogen. 2 5-Aminolevulinate <=> Porphobilinogen + 2 H2O (R00036, EC 4.2.1.24). Catalysed by porphobilinogen synthase: CBE89_12060.
(4) Porphobilinogen => Hydroxymethylbilane. 4 Porphobilinogen + H2O <=> Hydroxymethylbilane + 4 Ammonia (R00084, EC 2.5.1.61). Catalysed by hydroxymethylbilane synthase: CBE89_12070.
(5) Hydroxymethylbilane => Uroporphyrinogen III. Hydroxymethylbilane <=> Uroporphyrinogen III + H2O (R03165, EC 4.2.1.75). Catalysed by uroporphyrinogen III methyltransferase / synthase: CBE89_12065.
(6) Uroporphyrinogen III => Coproporphyrinogen III. Uroporphyrinogen III <=> Coproporphyrinogen III + 4 CO2 (R03197, EC 4.1.1.37). Catalysed by uroporphyrinogen decarboxylase: CBE89_12045.
(7) Coproporphyrinogen III => Coproporphyrin III. Coproporphyrinogen III + 3 Oxygen <=> Coproporphyrin III + 3 Hydrogen peroxide (R04178, EC 1.3.3.15). Catalysed by protoporphyrinogen/coproporphyrinogen III oxidase: CBE89_12040.
(8) Coproporphyrin III => Fe-coproporphyrin III. Fe-coproporphyrin III + 2 H+ <=> Coproporphyrin III + Fe2+ (R11329, EC 4.99.1.9). Catalysed by protoporphyrin/coproporphyrin ferrochelatase: CBE89_07335.
(9) Fe-coproporphyrin III => Heme. Fe-coproporphyrin III + 2 Hydrogen peroxide <=> Heme + 2 CO2 + 4 H2O (R11522, EC 1.3.98.5). Catalysed by hydrogen peroxide-dependent heme synthase: CBE89_06360.

Heme biosynthesis, plants and bacteria, glutamate => heme (module M00121, partly present):
(1) L-Glutamate => L-Glutamyl-tRNA(Glu). tRNA(Glu) + L-Glutamate + ATP <=> L-Glutamyl-tRNA(Glu) + Diphosphate + AMP (R05578, EC 6.1.1.17). Catalysed by glutamyl-tRNA synthetase: CBE89_07780, CBE89_12960.
(2) L-Glutamyl-tRNA(Glu) => (S)-4-Amino-5-oxopentanoate. Reaction R04109 (CBE89_12075), as in step 1 of module M00926.
(3) (S)-4-Amino-5-oxopentanoate => 5-Aminolevulinate. Reaction R02272 (CBE89_11980), as in step 2 of module M00926.
(4) 5-Aminolevulinate => Porphobilinogen. Reaction R00036 (CBE89_12060), as in step 3 of module M00926.
(5) Porphobilinogen => Hydroxymethylbilane. Reaction R00084 (CBE89_12070), as in step 4 of module M00926.
(6) Hydroxymethylbilane => Uroporphyrinogen III. Reaction R03165 (CBE89_12065), as in step 5 of module M00926.
(7) Uroporphyrinogen III => Coproporphyrinogen III. Reaction R03197 (CBE89_12045), as in step 6 of module M00926.
(8) Coproporphyrinogen III => Protoporphyrinogen IX. Reaction R03220 or R06895. No gene is listed for this step.
(9) Protoporphyrinogen IX => Protoporphyrin. Protoporphyrinogen IX + 3 Oxygen <=> Protoporphyrin + 3 Hydrogen peroxide (R03222, EC 1.3.3.4). Catalysed by protoporphyrinogen/coproporphyrinogen III oxidase: CBE89_12040.
(10) Protoporphyrin => Heme. Protoporphyrin + Fe2+ <=> Heme + 2 H+ (R00310, EC 4.98.1.1). Catalysed by protoporphyrin/coproporphyrin ferrochelatase: CBE89_07335.

Further reactions:
- Uroporphyrinogen III => Precorrin 2. 2 S-Adenosyl-L-methionine + Uroporphyrinogen III <=> 2 S-Adenosyl-L-homocysteine + Precorrin 2 (R03194, EC 2.1.1.107). Catalysed by uroporphyrin-III C-methyltransferase: CBE89_10205; uroporphyrinogen III methyltransferase / synthase: CBE89_12065.
- Precorrin 3A => Precorrin 3B. Precorrin 3A + Oxygen + NADH + H+ <=> Precorrin 3B + NAD+ + H2O (R05217, EC 1.14.13.83). Catalysed by precorrin-3B synthase: CBE89_07150.
- Dimethylbenzimidazole => N1-(5-Phospho-alpha-D-ribosyl)-5,6-dimethylbenzimidazole. Nicotinate D-ribonucleotide + Dimethylbenzimidazole <=> Nicotinate + N1-(5-Phospho-alpha-D-ribosyl)-5,6-dimethylbenzimidazole + H+ (R04148, EC 2.4.2.21). Catalysed by nicotinate-nucleotide--dimethylbenzimidazole phosphoribosyltransferase: CBE89_04925.
- N1-(5-Phospho-alpha-D-ribosyl)-5,6-dimethylbenzimidazole => alpha-Ribazole. N1-(5-Phospho-alpha-D-ribosyl)-5,6-dimethylbenzimidazole + H2O <=> alpha-Ribazole + Orthophosphate (R04594, EC 3.1.3.73). Catalysed by ribonuclease H / adenosylcobalamin/alpha-ribazole phosphatase: CBE89_04715.
- Fe-coproporphyrin III => Heme. Fe-coproporphyrin III + 2 S-Adenosyl-L-methionine <=> Heme + 2 CO2 + 2 5'-Deoxyadenosine + 2 L-Methionine (R12002, EC 1.3.98.6). Catalysed by AdoMet-dependent heme synthase: CBE89_05485.
- Uroporphyrinogen I => Coproporphyrinogen I. Uroporphyrinogen I <=> Coproporphyrinogen I + 4 CO2 (R04972, EC 4.1.1.37). Catalysed by uroporphyrinogen decarboxylase: CBE89_12045.
- Fe2+ => Fe3+. Oxygen + 4 Fe2+ + 4 H+ <=> 4 Fe3+ + 2 H2O (R00078, EC 1.16.3.1). Catalysed by multicopper oxidase: CBE89_00765.
- Heme => Heme O. Heme + H2O + trans,trans-Farnesyl diphosphate <=> Heme O + Diphosphate (R07411, EC 2.5.1.141). Catalysed by heme o synthase: CBE89_07465.
- Heme => Biliverdin + Fe2+. Heme + 6 Reduced ferredoxin + 3 Oxygen + 6 H+ <=> Biliverdin + Fe2+ + CO + 6 Oxidized ferredoxin + 3 H2O (R11579, EC 1.14.15.20). Catalysed by heme oxygenase (biliverdin-producing, ferredoxin): CBE89_00540.

Other genes on the map:
- CBE89_07455: cytochrome

Modules complete in this genome:
- Heme biosynthesis, bacteria, glutamyl-tRNA => coproporphyrin III => heme (M00926)
